A KEGG organism pathway
Organism: Brachypodium distachyon (stiff brome) (Eukaryotes > Plants > Monocots > Grass family)
Projected from a reference pathway through KEGG orthologs, so not all of it need apply to this organism.

[Reaction sequence 1]
(1) D-Glucose 1-phosphate => UDP-glucose. UTP + D-Glucose 1-phosphate <=> Diphosphate + UDP-glucose (R00289, EC 2.7.7.9). Catalysed by UTP---glucose-1-phosphate uridylyltransferase: 100826022.
(2) UDP-glucose => UDP-6-sulfoquinovose. UDP-glucose + Sulfite <=> UDP-6-sulfoquinovose + H2O (R05775, EC 3.13.1.1). Catalysed by UDP-sulfoquinovose synthase: 100839228, 100840118.
(3) UDP-6-sulfoquinovose + 1,2-Diacyl-sn-glycerol => Sulfoquinovosyldiacylglycerol. UDP-6-sulfoquinovose + 1,2-Diacyl-sn-glycerol <=> Sulfoquinovosyldiacylglycerol + UDP (R06867). Catalysed by sulfoquinovosyltransferase: 100832140, 100842407, 100846446.

[Further reactions]
(2R)-3-Sulfolactate <=> 3-Sulfopyruvate. (2R)-3-Sulfolactate + NAD+ <=> 3-Sulfopyruvate + NADH + H+ (R07136, EC 1.1.1.37). Catalysed by malate dehydrogenase: 100822821, 100841049; malate dehydrogenase: 100831548, 100832550, 100832576, 100838923, 100841882.

Name of this pathway: Sulfoquinovose metabolism - Brachypodium distachyon (stiff brome)
KEGG pathway bdi00566

[Modules complete in this genome]
Sulfoquinovosyldiacylglycerol (SQDG) biosynthesis, glucose-1P => SQDG (M01048)
